Protein homeostasis > ubiquitin-proteasome system > ubiquitin-fold protein deconjugation > RUB deconjugation > COP9 signalosome complex > component CSN4
Tripterygium wilfordii, MapMan bin assignment (PLAZA 5.0)

Identifier: 19.2.3.3.1.4
Parent bin: Protein homeostasis > ubiquitin-proteasome system > ubiquitin-fold protein deconjugation > RUB deconjugation > COP9 signalosome complex

Genes assigned to this bin (1):
- TWI56G0324
